Fatty acid beta-oxidation in Arachidicoccus ginsenosidivorans

Class: Lipid metabolism. Proteins placed by automatic annotation (unreviewed entries).

Member: 3-hydroxyacyl-CoA dehydrogenase (EC 1.1.1.35). Genes: FSB73_05890 (A0A5B8VIZ8)
  a (3S)-3-hydroxyacyl-CoA + NAD(+) = a 3-oxoacyl-CoA + NADH + H(+) [RHEA:22432]
